Organism: Oryza sativa ssp. indica
Source: MapMan bin assignment (PLAZA 5.0)

Genes assigned to this bin (5):
OsR498G0305878200.01, OsR498G0511073400.01, OsR498G0714966900.01, OsR498G1119348600.01, OsR498G1220854200.01

MapMan bin: Cell wall organisation > pectin > homogalacturonan > biosynthesis > GAUT1:GAUT7 galacturonosyltransferase heterodimer > component GAUT7
Identifier: 21.3.1.1.1.2
Parent bin: Cell wall organisation > pectin > homogalacturonan > biosynthesis > GAUT1:GAUT7 galacturonosyltransferase heterodimer
